Pathway: Ascorbate and aldarate metabolism - Burkholderia dolosa
KEGG pathway bdl00053
Organism: Burkholderia dolosa (Prokaryotes > Bacteria > Betaproteobacteria > Burkholderia)
Projected from a reference pathway through KEGG orthologs, so not all of it need apply to this organism.
Class: Metabolism > Carbohydrate metabolism

Reactions
  UDP-glucose => UDP-glucuronate. UDP-glucose + H2O + 2 NAD+ <=> UDP-glucuronate + 2 NADH + 2 H+ (R00286, EC 1.1.1.22). Catalysed by UDPglucose 6-dehydrogenase: AK34_2124, AK34_4590.
  L-Galactose => L-Galactono-1,4-lactone. L-Galactose + NAD+ <=> L-Galactono-1,4-lactone + NADH + H+ (R07675, EC 1.1.1.122). Catalysed by D-threo-aldose 1-dehydrogenase: pld1 (AK34_5058).
  D-Glucuronolactone <=> D-Glucarate. D-Glucuronolactone + NAD+ + 2 H2O <=> D-Glucarate + NADH + H+ (R02957, EC 1.2.1.3). Catalysed by aldehyde dehydrogenase (NAD+): AK34_4380, AK34_5724, AK34_666.
  D-Glucarate <=> 5-Dehydro-4-deoxy-D-glucarate. D-Glucarate <=> 5-Dehydro-4-deoxy-D-glucarate + H2O (R02752, EC 4.2.1.40). Catalysed by glucarate dehydratase: gudD (AK34_1991), AK34_2858.
  5-Dehydro-4-deoxy-D-glucarate <=> 2,5-Dioxopentanoate. 5-Dehydro-4-deoxy-D-glucarate <=> 2,5-Dioxopentanoate + H2O + CO2 (R02279, EC 4.2.1.41). Catalysed by 5-dehydro-4-deoxyglucarate dehydratase: kdgD (AK34_3312).
  2,5-Dioxopentanoate <=> 2-Oxoglutarate. 2,5-Dioxopentanoate + NADP+ + H2O <=> 2-Oxoglutarate + NADPH + H+ (R00264, EC 1.2.1.26, 1.2.1.3). Catalysed by aldehyde dehydrogenase (NAD+): AK34_4380, AK34_5724, AK34_666; 2,5-dioxopentanoate dehydrogenase: AK34_3310, AK34_4216.
  5-Dehydro-4-deoxy-D-glucarate <=> 2-Hydroxy-3-oxopropanoate + Pyruvate. 5-Dehydro-4-deoxy-D-glucarate <=> Pyruvate + 2-Hydroxy-3-oxopropanoate (R02754, EC 4.1.2.20). Catalysed by 2-dehydro-3-deoxyglucarate aldolase: AK34_3132.
  2-Hydroxy-3-oxopropanoate + Pyruvate <=> 2-Dehydro-3-deoxy-D-glucarate (R03277, EC 4.1.2.20). Catalysed by 2-dehydro-3-deoxyglucarate aldolase: AK34_3132.
  D-Glucarate <=> 2-Dehydro-3-deoxy-D-glucarate. D-Glucarate <=> 2-Dehydro-3-deoxy-D-glucarate + H2O (R08056, EC 4.2.1.40). Catalysed by glucarate dehydratase: gudD, AK34_2858.
  2-Dehydro-3-deoxy-L-arabinonate <=> 2,5-Dioxopentanoate. 2-Dehydro-3-deoxy-L-arabinonate <=> 2,5-Dioxopentanoate + H2O (R02278, EC 4.2.1.43). Catalysed by 2-keto-3-deoxy-L-arabinonate dehydratase: araD (AK34_5007).
  D-Galacturonate => D-Galactaro-1,5-lactone. D-Galacturonate + NAD+ <=> D-Galactaro-1,5-lactone + NADH + H+ (R10841, EC 1.1.1.203). Catalysed by uronate dehydrogenase: AK34_4888.
  L-Arabinose <=> L-Arabinono-1,4-lactone. L-Arabinose + NAD+ <=> L-Arabinono-1,4-lactone + NADH + H+ (R01757, EC 1.1.1.376). Catalysed by L-arabinose 1-dehydrogenase: AK34_5008.
  L-Arabinono-1,4-lactone <=> L-Arabinonate. L-Arabinono-1,4-lactone + H2O <=> L-Arabinonate (R02526, EC 3.1.1.15). Catalysed by L-arabinonolactonase: AK34_5012.
  L-Arabinonate <=> 2-Dehydro-3-deoxy-L-arabinonate. L-Arabinonate <=> 2-Dehydro-3-deoxy-L-arabinonate + H2O (R02522, EC 4.2.1.25). Catalysed by L-arabonate dehydrase: AK34_5005.
  D-Galactarate <=> 5-Dehydro-4-deoxy-D-glucarate. D-Galactarate <=> 5-Dehydro-4-deoxy-D-glucarate + H2O (R05608, EC 4.2.1.42). Catalysed by galactarate dehydratase: garD (AK34_3313).
  L-Arabinose <=> L-Arabinono-1,4-lactone. L-Arabinose + NADP+ <=> L-Arabinono-1,4-lactone + NADPH + H+ (R10787, EC 1.1.1.376). Catalysed by L-arabinose 1-dehydrogenase: AK34_5008.
